# Starch and sucrose metabolism - Acidiferrobacter thiooxydans
KEGG pathway aty00500
Organism: Acidiferrobacter thiooxydans (Prokaryotes > Bacteria > other Gammaproteobacteria > Acidiferrobacter)
Genes are placed on KEGG's reference pathway by orthology. The organism may not use every step.
Class: Metabolism > Carbohydrate metabolism

## Trehalose biosynthesis, D-glucose-1P => trehalose (module M00565, complete in this genome)
Step 1: D-Glucose 1-phosphate => ADP-glucose. ATP + D-Glucose 1-phosphate <=> Diphosphate + ADP-glucose (R00948, EC 2.7.7.27). Catalysed by glucose-1-phosphate adenylyltransferase: glgC (A9R16_010540).
Step 2: ADP-glucose => Amylose. ADP-glucose + Amylose <=> ADP + Amylose (R02421, EC 2.4.1.21). Catalysed by starch synthase: glgA (A9R16_010565).
Step 3: Amylose <=> Starch (R02110, EC 2.4.1.18). Catalysed by 1,4-alpha-glucan branching enzyme: glgB (A9R16_010495).
Step 4: Starch => Maltodextrin. Starch + n H2O <=> (n+1) Maltodextrin (R11261, EC 3.2.1.68). Catalysed by isoamylase: glgX (A9R16_010475).
Step 5: Maltodextrin <=> 1-alpha-D-[(1->4)-alpha-D-Glucosyl](n-1)-alpha-D-glucopyranoside (R01824, EC 5.4.99.15). Catalysed by (1->4)-alpha-D-glucan 1-alpha-D-glucosylmutase: treY (A9R16_010465).
Step 6: 1-alpha-D-[(1->4)-alpha-D-Glucosyl](n-1)-alpha-D-glucopyranoside => alpha,alpha-Trehalose. 1-alpha-D-[(1->4)-alpha-D-Glucosyl](n-1)-alpha-D-glucopyranoside + H2O <=> alpha,alpha-Trehalose + Maltodextrin (R11256, EC 3.2.1.141). Catalysed by maltooligosyltrehalose trehalohydrolase: treZ (A9R16_010470).

## Glycogen degradation, glycogen => glucose-6P (module M00855, partly present)
Step 1: Starch => D-Glucose 1-phosphate. Starch + Orthophosphate <=> Amylose + D-Glucose 1-phosphate (R02111, EC 2.4.1.1). Catalysed by glycogen phosphorylase: glgP (A9R16_010500); 4-alpha-glucanotransferase: malQ (A9R16_010530).
Step 2: D-Glucose 1-phosphate <=> D-Glucose 6-phosphate (R08639, EC 5.4.2.2). Catalysed by phosphomannomutase / phosphoglucomutase: A9R16_012460.

## Further reactions
D-Glucose 1-phosphate => UDP-glucose. UTP + D-Glucose 1-phosphate <=> Diphosphate + UDP-glucose (R00289, EC 2.7.7.9). Catalysed by UTP--glucose-1-phosphate uridylyltransferase: galU (A9R16_004845).
D-Glucose => D-Glucose 6-phosphate. ATP + D-Glucose <=> ADP + D-Glucose 6-phosphate (R00299, EC 2.7.1.2). Catalysed by glucokinase: glk (A9R16_010555).
D-Glucose 6-phosphate <=> D-Fructose 6-phosphate (R00771, EC 5.3.1.9). Catalysed by glucose-6-phosphate isomerase: pgi (A9R16_010545).
UDP-glucose + D-Glucose 6-phosphate => alpha,alpha'-Trehalose 6-phosphate. UDP-glucose + alpha-D-Glucose 6-phosphate <=> UDP + alpha,alpha'-Trehalose 6-phosphate (R02737, EC 2.4.1.15). Catalysed by trehalose 6-phosphate synthase: A9R16_009725.
alpha,alpha'-Trehalose 6-phosphate => alpha,alpha-Trehalose. alpha,alpha'-Trehalose 6-phosphate + H2O <=> alpha,alpha-Trehalose + Orthophosphate (R02778, EC 3.1.3.12). Catalysed by trehalose 6-phosphate phosphatase: otsB (A9R16_009715).
D-Glucose 1-phosphate + ADP-glucose => alpha-Maltose 1-phosphate. ADP-glucose + D-Glucose 1-phosphate <=> ADP + alpha-Maltose 1-phosphate (R11530, EC 2.4.1.342). Catalysed by alpha-maltose-1-phosphate synthase: A9R16_000275.
alpha-Maltose 1-phosphate => Amylose. alpha-Maltose 1-phosphate + Amylose(n) <=> Orthophosphate + Amylose(n+2) (R09994, EC 2.4.99.16). Catalysed by starch synthase (maltosyl-transferring): A9R16_010490.
Starch => D-Glucose. Starch + H2O <=> D-Glucose + Starch (R01790, EC 3.2.1.3). Catalysed by glucoamylase: A9R16_006770, A9R16_007260.
Starch <=> Dextrin + Maltose (R02112, EC 3.2.1.1). Catalysed by maltose alpha-D-glucosyltransferase / alpha-amylase: treS (A9R16_010485).
Maltose <=> alpha,alpha-Trehalose (R01557, EC 5.4.99.16). Catalysed by maltose alpha-D-glucosyltransferase / alpha-amylase: treS.
Maltose => D-Glucose + Amylose. Amylose + n D-Glucose <=> n Maltose (R05196, EC 2.4.1.25). Catalysed by 4-alpha-glucanotransferase: malQ.
Dextrin => D-Glucose. Dextrin + H2O <=> D-Glucose + Dextrin (R01791, EC 3.2.1.3). Catalysed by glucoamylase: A9R16_006770, A9R16_007260.
Maltodextrin => Maltose. Maltodextrin + H2O <=> Maltose (R11262, EC 3.2.1.1). Catalysed by maltose alpha-D-glucosyltransferase / alpha-amylase: treS.
D-Fructose => D-Fructose 6-phosphate. ATP + D-Fructose <=> ADP + D-Fructose 6-phosphate (R00760, EC 2.7.1.4). Catalysed by fructokinase: A9R16_012230.
UDP-glucose => Cellulose. UDP-glucose + Cellulose <=> UDP + Cellulose (R02889, EC 2.4.1.12). Catalysed by cellulose synthase (UDP-forming): bcsA (A9R16_003630).

## Compounds on the reference map, across all species
UDP-glucose; D-Glucose; D-Fructose 6-phosphate; Sucrose; D-Glucose 6-phosphate; D-Fructose; D-Glucose 1-phosphate; Cellobiose; Maltose; Isomaltose; Starch; Dextran; GDP-glucose; ADP-glucose; CDP-glucose; beta-D-Glucose 1-phosphate; alpha,alpha'-Trehalose 6-phosphate; Amylose; Dextrin; Cellulose; beta-D-Glucoside; 1,3-beta-D-Glucan; Cyclomaltodextrin; alpha,alpha-Trehalose; alpha-D-Glucose 1,6-bisphosphate; Levanbiose; Cellodextrin; Maltodextrin; Sucrose 6'-phosphate; Maltose 6'-phosphate; (2,1-beta-D-Fructosyl)n; 6-Phospho-beta-D-glucosyl-(1,4)-D-glucose; 3-Ketosucrose; Levan; 1-alpha-D-[(1->4)-alpha-D-Glucosyl](n-1)-alpha-D-glucopyranoside; Sucrose 6-phosphate; alpha-Maltose 1-phosphate

## Modules complete in this genome
Trehalose biosynthesis, D-glucose-1P => trehalose (M00565)
Glycogen biosynthesis, glucose-1P => glycogen/starch (M00854)

## Related pathways
Glycolysis / Gluconeogenesis; Mycolic acid biosynthesis; Amino sugar and nucleotide sugar metabolism
